Organism: Pararhodospirillum photometricum DSM 122. Proteins placed by automatic annotation (unreviewed entries).

Sub-pathway: 5-phospho-alpha-D-ribose 1-diphosphate from D-ribose 5-phosphate (route I)
Step 1 of 1: ribose-phosphate diphosphokinase (EC 2.7.6.1). Genes: prs (RSPPHO_01340, H6SJ01)
  D-ribose 5-phosphate + ATP = 5-phospho-alpha-D-ribose 1-diphosphate + AMP + H(+) [RHEA:15609]

Pathway: 5-phospho-alpha-D-ribose 1-diphosphate biosynthesis (metabolic intermediate biosynthesis) in Pararhodospirillum photometricum DSM 122.
